AGORA2 Helicobacter pylori 26695 1MET: Biotin metabolism
Organism: Helicobacter pylori 26695 1MET
7 reactions and 7 genes.
Reactions are grouped by the subsystem they have in other AGORA2 strains.

reaction | equation | compartment | EC | gene rule | PMID
8-amino-7-oxononanoate synthase | L-alanine + H+ + Pimeloyl-CoA ⇌ 8-Amino-7-oxononanoate + CO2 + CoA | cytoplasm | 2.3.1.47 | Helicobacter_pylori_26695_1MET__.RAST.CDS.633 | -
adenosylmethionine-8-amino-7-oxononanoate transaminase | 8-Amino-7-oxononanoate + S-Adenosyl-L-methionine ⇌ S-Adenosyl-4-methylthio-2-oxobutanoate + 7,8-Diaminononanoate | cytoplasm | 2.6.1.62 | Helicobacter_pylori_26695_1MET__.RAST.CDS.1019 | -
dethiobiotin synthase | ATP + CO2 + 7,8-Diaminononanoate → ADP + Dethiobiotin + 3 H+ + phosphate | cytoplasm | 6.3.3.3 | Helicobacter_pylori_26695_1MET__.RAST.CDS.28 | -
Biotin synthase | S-Adenosyl-L-methionine + Dethiobiotin + Sulfur → Biotin + 5-Deoxyadenosine + H+ + L-methionine | cytoplasm | 2.8.1.6 | Helicobacter_pylori_26695_1MET__.RAST.CDS.1472 | -
Biotin sulfoxide reductase | d-biotin d-sulfoxide + H+ + NADH → Biotin + H2O + NAD+ | cytoplasm | 1.-.-.- | Helicobacter_pylori_26695_1MET__.RAST.CDS.422 | -
Biotin sulfoxide reductase | d-biotin d-sulfoxide + H+ + NADPH → Biotin + H2O + NADP+ | cytoplasm | 1.-.-.- | Helicobacter_pylori_26695_1MET__.RAST.CDS.422 | -
biotin-carboxyl-carrier-protein:carbon-dioxide ligase (ADP-forming) | Holocarboxylase (biotin covalent bound to Lys residue of apoC) + ATP + Bicarbonate → ADP + Carboxybiotin-carboxyl-carrier protein + H+ + phosphate | cytoplasm | - | unknown genes and Helicobacter_pylori_26695_1MET__.RAST.CDS.385 and Helicobacter_pylori_26695_1MET__.RAST.CDS.384 | -

Genes: Helicobacter_pylori_26695_1MET__.RAST.CDS.1019, Helicobacter_pylori_26695_1MET__.RAST.CDS.633, Helicobacter_pylori_26695_1MET__.RAST.CDS.422, Helicobacter_pylori_26695_1MET__.RAST.CDS.385, Helicobacter_pylori_26695_1MET__.RAST.CDS.384, Helicobacter_pylori_26695_1MET__.RAST.CDS.1472, Helicobacter_pylori_26695_1MET__.RAST.CDS.28